Thiamine metabolism - Bordetella genomosp. 8
KEGG pathway bgv00730
Organism: Bordetella genomosp. 8 (Prokaryotes > Bacteria > Betaproteobacteria > Bordetella)
Genes are placed on KEGG's reference pathway by orthology. The organism may not use every step.
Class: Metabolism > Metabolism of cofactors and vitamins

Thiamine biosynthesis, prokaryotes, AIR (+ DXP/tyrosine) => TMP/TPP (module M00127, partly present)
1. Sulfur-carrier protein => Adenylyl-[sulfur-carrier protein]. Reaction R07459. No gene is listed for this step.
2. Adenylyl-[sulfur-carrier protein] => Thiocarboxy-[sulfur-carrier protein]. Reaction R07461. No gene is listed for this step.
3. New starting compound: L-Tyrosine => Iminoglycine. Reaction R10246. No gene is listed for this step.
4. 1-Deoxy-D-xylulose 5-phosphate + Iminoglycine + Thiocarboxy-[sulfur-carrier protein] => 2-[(2R,5Z)-2-Carboxy-4-methylthiazol-5(2H)-ylidene]ethyl phosphate. 1-Deoxy-D-xylulose 5-phosphate + Iminoglycine + Thiocarboxy-[sulfur-carrier protein] <=> 2-[(2R,5Z)-2-Carboxy-4-methylthiazol-5(2H)-ylidene]ethyl phosphate + Sulfur-carrier protein + 2 H2O (R10247, EC 2.8.1.10). Catalysed by thiazole synthase: CAL12_25555.
5. 2-[(2R,5Z)-2-Carboxy-4-methylthiazol-5(2H)-ylidene]ethyl phosphate => 2-(2-Carboxy-4-methylthiazol-5-yl)ethyl phosphate. Reaction R09977. No gene is listed for this step.
6. New starting compound: Aminoimidazole ribotide => 4-Amino-2-methyl-5-(phosphooxymethyl)pyrimidine. Aminoimidazole ribotide + S-Adenosyl-L-methionine <=> 4-Amino-2-methyl-5-(phosphooxymethyl)pyrimidine + 5'-Deoxyadenosine + L-Methionine + Formate + CO (R03472, EC 4.1.99.17). Catalysed by phosphomethylpyrimidine synthase: CAL12_25460.
7. 4-Amino-2-methyl-5-(phosphooxymethyl)pyrimidine => 4-Amino-5-hydroxymethyl-2-methylpyrimidine diphosphate. ATP + 4-Amino-2-methyl-5-(phosphooxymethyl)pyrimidine <=> ADP + 4-Amino-5-hydroxymethyl-2-methylpyrimidine diphosphate (R04509, EC 2.7.4.7). Catalysed by hydroxymethylpyrimidine/phosphomethylpyrimidine kinase: CAL12_24970, CAL12_25560.
8. 4-Amino-5-hydroxymethyl-2-methylpyrimidine diphosphate + 2-(2-Carboxy-4-methylthiazol-5-yl)ethyl phosphate => Thiamin monophosphate. 4-Amino-5-hydroxymethyl-2-methylpyrimidine diphosphate + 2-(2-Carboxy-4-methylthiazol-5-yl)ethyl phosphate <=> Thiamin monophosphate + Diphosphate + CO2 (R10712, EC 2.5.1.3). Catalysed by thiamine-phosphate pyrophosphorylase: CAL12_24975.
9. Thiamin monophosphate => Thiamin diphosphate. ATP + Thiamin monophosphate <=> ADP + Thiamin diphosphate (R00617, EC 2.7.4.16). Catalysed by thiamine-monophosphate kinase: CAL12_02975.

Thiamine salvage pathway, HMP/HET => TMP (module M00899, partly present)
1. 5-(2-Hydroxyethyl)-4-methylthiazole => 4-Methyl-5-(2-phosphooxyethyl)thiazole. Reaction R04448. No gene is listed for this step.
2. New starting compound: 4-Amino-5-hydroxymethyl-2-methylpyrimidine => 4-Amino-2-methyl-5-(phosphooxymethyl)pyrimidine. ATP + 4-Amino-5-hydroxymethyl-2-methylpyrimidine <=> ADP + 4-Amino-2-methyl-5-(phosphooxymethyl)pyrimidine (R03471, EC 2.7.1.49). Catalysed by hydroxymethylpyrimidine/phosphomethylpyrimidine kinase: CAL12_24970, CAL12_25560.
3. 4-Amino-2-methyl-5-(phosphooxymethyl)pyrimidine => 4-Amino-5-hydroxymethyl-2-methylpyrimidine diphosphate. Reaction R04509 (CAL12_24970, CAL12_25560), as in step 7 of module M00127.
4. 4-Amino-5-hydroxymethyl-2-methylpyrimidine diphosphate + 4-Methyl-5-(2-phosphooxyethyl)thiazole => Thiamin monophosphate. 4-Amino-5-hydroxymethyl-2-methylpyrimidine diphosphate + 4-Methyl-5-(2-phosphooxyethyl)thiazole <=> Diphosphate + Thiamin monophosphate (R03223, EC 2.5.1.3). Catalysed by thiamine-phosphate pyrophosphorylase: CAL12_24975.

Further reactions
* Thiamin monophosphate => Thiamine. Thiamin monophosphate + H2O <=> Thiamine + Orthophosphate (R02135, EC 3.1.3.100). Catalysed by ribosome biogenesis GTPase / thiamine phosphate phosphatase: CAL12_18700.
* Thiamin diphosphate => Thiamin monophosphate. Thiamin diphosphate + H2O <=> Thiamin monophosphate + Orthophosphate (R00615, EC 3.6.1.-). Catalysed by ribosome biogenesis GTPase / thiamine phosphate phosphatase: CAL12_18700.
* Thiamin diphosphate => Thiamin triphosphate. Thiamin diphosphate + ADP <=> Thiamin triphosphate + AMP (R11319, EC 2.7.4.3). Catalysed by adenylate kinase: CAL12_17455.
* D-Glyceraldehyde 3-phosphate + Pyruvate => 1-Deoxy-D-xylulose 5-phosphate. Pyruvate + D-Glyceraldehyde 3-phosphate <=> 1-Deoxy-D-xylulose 5-phosphate + CO2 (R05636, EC 2.2.1.7). Catalysed by 1-deoxy-D-xylulose-5-phosphate synthase: CAL12_18295.
* [Enzyme]-cysteine + L-Cysteine => [Enzyme]-S-sulfanylcysteine. [Enzyme]-cysteine + L-Cysteine <=> [Enzyme]-S-sulfanylcysteine + L-Alanine (R07460, EC 2.8.1.7). Catalysed by cysteine desulfurase: CAL12_17170.
